Organism: Flavivirga aquatica. Proteins placed by automatic annotation (unreviewed entries).

Member: starch synthase (EC 2.4.1.21). Genes: glgA (A8C32_13410, A0A1E5TE86)
  [(1->4)-alpha-D-glucosyl](n) + ADP-alpha-D-glucose = [(1->4)-alpha-D-glucosyl](n+1) + ADP + H(+) [RHEA:18189]
Other members. Genes: glgB (A8C32_13420, A0A1E5TE94)

Pathway: glycogen biosynthesis (glycan biosynthesis) in Flavivirga aquatica.
